Glyoxylate cycle in Methylibium petroleiphilum PM1

Class: Carbohydrate metabolism. Proteins placed by automatic annotation (unreviewed entries).

Sub-pathway: (S)-malate from isocitrate
Step 2 of 2: malate synthase (EC 2.3.3.9). Genes: Mpe_A0159 (A2SC32)
  glyoxylate + acetyl-CoA + H2O = (S)-malate + CoA + H(+) [RHEA:18181]
